Organism: Triticum dicoccoides
Source: MapMan bin assignment (PLAZA 5.0)

Genes assigned to this bin (3):
- LOC119352638 (tRNA (adenine(58)-N(1))-methyltransferase non-catalytic subunit trm6-like)
- TRIDC3AG000690
- TRIDC3BG003460

MapMan bin: RNA processing > RNA modification > tRNA methylation > TRM6-TRM61 tRNA adenosine-methyltransferase complex > component TRM6
Identifier: 16.5.7.1.2
Parent bin: RNA processing > RNA modification > tRNA methylation > TRM6-TRM61 tRNA adenosine-methyltransferase complex
